A KEGG organism pathway
Organism: Candidatus Thiothrix putei (Prokaryotes > Bacteria > other Gammaproteobacteria > Thiothrix)
Projected from a reference pathway through KEGG orthologs, so not all of it need apply to this organism.
Only part of this genome's gene assignments is listed here.

[Interactions and regulation (reference wiring, genes placed by orthology)]
- beta-Lactam antibiotics inhibits mrdA and QJT81_11255 [acrA]/QJT81_19490 [acrA].
- beta-Lactam antibiotics indirectly activates oppB/QJT81_08325 [oppD].
- oppB/QJT81_08325 [oppD] indirectly activates nagZ.

[Genes]
- nagZ (QJT81_14750): beta-N-acetylhexosaminidase [K01207; EC 3.2.1.52]
- QJT81_11255: efflux RND transporter periplasmic adaptor subunit [K03585]
- QJT81_19490: efflux RND transporter periplasmic adaptor subunit [K03585]
- mrdA (QJT81_19605): penicillin-binding protein 2 [K05515; EC 3.4.16.4]
- oppB (QJT81_07640): oligopeptide transport system permease protein [K15581]
- QJT81_08325: ABC transporter ATP-binding protein [K15583]

The pathway described above: beta-Lactam resistance - Candidatus Thiothrix putei
KEGG pathway tput01501
Class: Human Diseases > Drug resistance: antimicrobial
